A KEGG organism pathway
Organism: Aerococcus loyolae (Prokaryotes > Bacteria > Bacilli > Aerococcus)
Genes are placed on KEGG's reference pathway by orthology. The organism may not use every step.

## Reactions
- 1-Hydroxymethylnaphthalene => 1-Naphthaldehyde. 1-Hydroxymethylnaphthalene + NAD+ <=> 1-Naphthaldehyde + NADH + H+ (R06917, EC 1.1.1.1). Catalysed by acetaldehyde dehydrogenase / alcohol dehydrogenase: adhE (CJ190_000340).
- (2-Naphthyl)methanol => 2-Naphthaldehyde. (2-Naphthyl)methanol + NAD+ <=> 2-Naphthaldehyde + NADH + H+ (R06927, EC 1.1.1.1). Catalysed by acetaldehyde dehydrogenase / alcohol dehydrogenase: adhE.

The pathway described above: Naphthalene degradation - Aerococcus loyolae
KEGG pathway aloy00626
Class: Metabolism > Xenobiotics biodegradation and metabolism
